Organism: Desulfonispora thiosulfatigenes DSM 11270. Proteins placed by automatic annotation (unreviewed entries).

Sub-pathway: L-methionine from S-methyl-5-thio-alpha-D-ribose 1-phosphate
Step 1 of 6: S-methyl-5-thioribose-1-phosphate isomerase (EC 5.3.1.23). Genes: mtnA (SAMN00017405_0074, A0A1W1VJW6)
  5-(methylsulfanyl)-alpha-D-ribose 1-phosphate = 5-(methylsulfanyl)-D-ribulose 1-phosphate [RHEA:19989]

Pathway: L-methionine biosynthesis via salvage pathway (amino-acid biosynthesis) in Desulfonispora thiosulfatigenes DSM 11270.
